EMBL GEMs Paenibacillus borealis DSM 13188: Pyruvate metabolism
Organism: Paenibacillus borealis DSM 13188
9 reactions and 10 genes.
The model file names no subsystems; reactions are grouped by the subsystem or pathway that their identifiers have in BiGG, VMH, KEGG or MetaCyc, so a group may be only a fragment of its pathway.

1. Acetate kinase, EC 2.7.2.15
   Acetate + ATP <-> Acetyl phosphate + ADP  (cytosol)
   Genes: WP_042215445.1

2. Phosphotransacetylase, EC 2.3.1.8
   Acetyl-CoA + Phosphate <-> Acetyl phosphate + CoA  (cytosol)

3. Acetyl-CoA synthetase, EC 6.2.1.1
   Acetate + ATP + CoA -> Acetyl-CoA + AMP + Diphosphate  (cytosol)
   Genes: WP_042212838.1 or (WP_042212838.1 and WP_042218899.1)

4. Acetaldehyde dehydrogenase (acetylating), EC 1.2.1.10
   Acetaldehyde + CoA + NAD+ <-> Acetyl-CoA + H+ + NADH  (cytosol)
   Genes: WP_042215999.1

5. D-Lactaldehyde NAD+ oxidoreductase (glutathione-formylating)
   Reduced glutathione + D-Lactaldehyde + NAD+ <-> H+ + (R)-S-Lactoylglutathione + NADH  (cytosol)

6. D-lactate dehydrogenase, EC 1.1.1.28
   D-Lactate + NAD+ <-> H+ + NADH + Pyruvate  (cytosol)

7. Pyruvate formate lyase, EC 2.3.1.54
   CoA + Pyruvate -> Acetyl-CoA + Formate  (cytosol)
   Genes: WP_042215997.1 or (WP_042215996.1 and WP_042215997.1)

8. Alcohol dehydrogenase  reverse rxn  acetaldehyde   ethanol, EC 1.1.1.71
   Acetaldehyde + H+ + NADH -> Ethanol + NAD+  (cytosol)
   Genes: WP_042211237.1 or WP_042214660.1

9. Alcohol dehydrogenase (ethanol), EC 1.1.1.71
   Ethanol + NAD+ <-> Acetaldehyde + H+ + NADH  (cytosol)
   Genes: WP_042211237.1 or WP_042212308.1 or WP_042214660.1 or WP_042216914.1

Genes: WP_042215999.1, WP_042215445.1, WP_042212838.1, WP_042218899.1, WP_042211237.1, WP_042214660.1, WP_042212308.1, WP_042216914.1, WP_042215997.1, WP_042215996.1